Chloroalkane and chloroalkene degradation - Agrobacterium larrymoorei
KEGG pathway alf00625
Organism: Agrobacterium larrymoorei (Prokaryotes > Bacteria > Alphaproteobacteria > Agrobacterium)
Derived from the reference map by orthology, which does not show that the pathway is active here.
Class: Metabolism > Xenobiotics biodegradation and metabolism

Reactions:
  Chloroacetaldehyde => Chloroacetic acid. Chloroacetaldehyde + NAD+ + H2O <=> Chloroacetic acid + NADH + H+ (R05286, EC 1.2.1.3). Catalysed by aldehyde dehydrogenase (NAD+): CFBP5473_24455.
  Chloroacetic acid => Glycolate. Chloroacetic acid + H2O <=> Glycolate + Hydrochloric acid (R05287, EC 3.8.1.2). Catalysed by 2-haloacid dehalogenase: CFBP5473_11670.
  trans-3-Chloro-2-propene-1-ol => trans-3-Chloroallyl aldehyde. trans-3-Chloro-2-propene-1-ol + NAD+ <=> trans-3-Chloroallyl aldehyde + NADH + H+ (R05233, EC 1.1.1.1). Catalysed by S-(hydroxymethyl)glutathione dehydrogenase / alcohol dehydrogenase: CFBP5473_05210.
  trans-3-Chloroallyl aldehyde => trans-3-Chloroacrylic acid. trans-3-Chloroallyl aldehyde + H2O <=> trans-3-Chloroacrylic acid + 2 H+ (R05237, EC 1.2.1.3). Catalysed by aldehyde dehydrogenase (NAD+): CFBP5473_24455.
  cis-3-Chloro-2-propene-1-ol => cis-3-Chloroallyl aldehyde. cis-3-Chloro-2-propene-1-ol + NAD+ <=> cis-3-Chloroallyl aldehyde + NADH + H+ (R05234, EC 1.1.1.1). Catalysed by S-(hydroxymethyl)glutathione dehydrogenase / alcohol dehydrogenase: CFBP5473_05210.
  cis-3-Chloroallyl aldehyde => cis-3-Chloroacrylic acid. cis-3-Chloroallyl aldehyde + H2O <=> cis-3-Chloroacrylic acid + 2 H+ (R05238, EC 1.2.1.3). Catalysed by aldehyde dehydrogenase (NAD+): CFBP5473_24455.
